Organism: Hyaloscypha bicolor E. Proteins placed by automatic annotation (unreviewed entries).

Member: succinate-semialdehyde dehydrogenase (NAD(+)) (EC 1.2.1.24); succinate-semialdehyde dehydrogenase [NAD(P)(+)] (EC 1.2.1.16); succinate-semialdehyde dehydrogenase (NADP(+)) (EC 1.2.1.79). Genes: K444DRAFT_599473 (A0A2J6SRF6)
  succinate semialdehyde + NAD(+) + H2O = succinate + NADH + 2 H(+) [RHEA:13217]
  succinate semialdehyde + NADP(+) + H2O = succinate + NADPH + 2 H(+) [RHEA:13213]

Pathway: 4-aminobutanoate degradation (amino-acid degradation) in Hyaloscypha bicolor E.
